Predicted complex CCDC60-CPLX1-FAM32A
Organism: Homo sapiens
Complex Portal accession: CPX-23904

Components:
CPLX1 (Complexin-1, UniProt O14810)
CCDC60 (Coiled-coil domain-containing protein 60, UniProt Q8IWA6)
FAM32A (Protein FAM32A, UniProt Q9Y421)

hu.MAP: huMAP3_13866.1
Evidence: machine learning method evidence used in automatic assertion (ECO:0008004)